MapMan bin: Cell cycle organisation > DNA replication > elongation > DNA polymerase delta complex
Species: Cenchrus purpureus
Database: MapMan bin assignment (PLAZA 5.0)
Identifier: 13.2.3.2
Parent bin: Cell cycle organisation > DNA replication > elongation
Child terms with annotated genes: Cell cycle organisation > DNA replication > elongation > DNA polymerase delta complex > component POLD1 (3); Cell cycle organisation > DNA replication > elongation > DNA polymerase delta complex > component POLD2 (2); Cell cycle organisation > DNA replication > elongation > DNA polymerase delta complex > component POLD3 (2); Cell cycle organisation > DNA replication > elongation > DNA polymerase delta complex > component POLD4 (6)

Cell cycle organisation > DNA replication > elongation > DNA polymerase delta complex > component POLD1 (3):
GWHGAORA011085, GWHGAORA042635, GWHGAORA042641

Cell cycle organisation > DNA replication > elongation > DNA polymerase delta complex > component POLD2 (2):
- GWHGAORA026076
- GWHGAORA054261

Cell cycle organisation > DNA replication > elongation > DNA polymerase delta complex > component POLD3 (2):
- GWHGAORA034023
- GWHGAORA040869

Cell cycle organisation > DNA replication > elongation > DNA polymerase delta complex > component POLD4 (6):
- GWHGAORA007530
- GWHGAORA013007
- GWHGAORA013029
- GWHGAORA035938
- GWHGAORA037209
- GWHGAORA048279
